KDO(2)-lipid A biosynthesis in Shigella sonnei Ss046

Class: Glycolipid biosynthesis. Proteins placed by automatic annotation (unreviewed entries).

Sub-pathway: KDO(2)-lipid A from CMP-3-deoxy-D-manno-octulosonate and lipid IV(A)
Step 3 of 4: Kdo2-lipid IVA acyltransferase (EC 2.3.1.241). Genes: htrB (SSON_1074, Q3Z362)
  an alpha-Kdo-(2->4)-alpha-Kdo-(2->6)-lipid IVA + a fatty acyl-[ACP] = an alpha-Kdo-(2->4)-alpha-Kdo-(2->6)-(acyl)-lipid IVA + holo-[ACP] [RHEA:69396]
Step 4 of 4: acyl-Kdo2-lipid IVA acyltransferase (EC 2.3.1.243). Genes: msbB2 (SSON_P182, Q3YTG0), msbB (SSON_1286, Q3Z2L3)
  an alpha-Kdo-(2->4)-alpha-Kdo-(2->6)-(acyl)-lipid IVA + a fatty acyl-[ACP] = an alpha-Kdo-(2->4)-alpha-Kdo-(2->6)-lipid A + holo-[ACP] [RHEA:69400]
